A KEGG organism pathway
Organism: Streptococcus ilei I-P16 (Prokaryotes > Bacteria > Bacilli > Streptococcus)
The steps and any description are KEGG's general ones. This genome's genes are matched to them by orthology.

Reaction sequence 1:
1) alpha-D-Glucose => alpha-D-Glucose 6-phosphate. ATP + alpha-D-Glucose <=> ADP + alpha-D-Glucose 6-phosphate (R01786, EC 2.7.1.2). Catalysed by glucokinase: N597_04510.
2) alpha-D-Glucose 6-phosphate <=> D-Fructose 6-phosphate (R13199, EC 5.3.1.9). Catalysed by glucose-6-phosphate isomerase: pgi (N597_08475).
3) D-Fructose 6-phosphate => D-Fructose 1,6-bisphosphate. ATP + D-Fructose 6-phosphate <=> ADP + D-Fructose 1,6-bisphosphate (R00756, EC 2.7.1.11). Catalysed by 6-phosphofructokinase 1: N597_03000.
4) D-Fructose 1,6-bisphosphate <=> Glycerone phosphate + D-Glyceraldehyde 3-phosphate (R01068, EC 4.1.2.13). Catalysed by fructose-bisphosphate aldolase, class II: N597_00875.
5) Glycerone phosphate <=> D-Glyceraldehyde 3-phosphate. D-Glyceraldehyde 3-phosphate <=> Glycerone phosphate (R01015, EC 5.3.1.1). Catalysed by triosephosphate isomerase (TIM): N597_06120.
6) D-Glyceraldehyde 3-phosphate <=> 3-Phospho-D-glyceroyl phosphate. D-Glyceraldehyde 3-phosphate + Orthophosphate + NAD+ <=> 3-Phospho-D-glyceroyl phosphate + NADH + H+ (R01061, EC 1.2.1.12). Catalysed by glyceraldehyde 3-phosphate dehydrogenase (phosphorylating): N597_08090.
7) 3-Phospho-D-glyceroyl phosphate <=> 3-Phospho-D-glycerate. ATP + 3-Phospho-D-glycerate <=> ADP + 3-Phospho-D-glyceroyl phosphate (R01512, EC 2.7.2.3). Catalysed by phosphoglycerate kinase: N597_08080.
8) 3-Phospho-D-glycerate <=> 2-Phospho-D-glycerate. 2-Phospho-D-glycerate <=> 3-Phospho-D-glycerate (R01518, EC 5.4.2.11). Catalysed by 2,3-bisphosphoglycerate-dependent phosphoglycerate mutase: N597_02125.
9) 2-Phospho-D-glycerate <=> Phosphoenolpyruvate. 2-Phospho-D-glycerate <=> Phosphoenolpyruvate + H2O (R00658, EC 4.2.1.11). Catalysed by enolase 1/2/3: N597_06005.
10) Phosphoenolpyruvate => Pyruvate. ATP + Pyruvate <=> ADP + Phosphoenolpyruvate (R00200, EC 2.7.1.40). Catalysed by pyruvate kinase: N597_03005.

Reaction sequence 2:
1) Pyruvate + Thiamin diphosphate => 2-(alpha-Hydroxyethyl)thiamine diphosphate. Pyruvate + Thiamin diphosphate <=> 2-(alpha-Hydroxyethyl)thiamine diphosphate + CO2 (R00014, EC 1.2.4.1). Catalysed by pyruvate dehydrogenase E1 component subunit alpha: N597_04130; pyruvate dehydrogenase E1 component subunit beta: N597_04135.
2) 2-(alpha-Hydroxyethyl)thiamine diphosphate + Enzyme N6-(lipoyl)lysine <=> [Dihydrolipoyllysine-residue acetyltransferase] S-acetyldihydrolipoyllysine + Thiamin diphosphate (R03270, EC 1.2.4.1). Catalysed by pyruvate dehydrogenase E1 component subunit alpha: N597_04130; pyruvate dehydrogenase E1 component subunit beta: N597_04135.
3) [Dihydrolipoyllysine-residue acetyltransferase] S-acetyldihydrolipoyllysine <=> Acetyl-CoA + Enzyme N6-(dihydrolipoyl)lysine. Acetyl-CoA + Enzyme N6-(dihydrolipoyl)lysine <=> CoA + [Dihydrolipoyllysine-residue acetyltransferase] S-acetyldihydrolipoyllysine (R02569, EC 2.3.1.12). Catalysed by pyruvate dehydrogenase E2 component (dihydrolipoyllysine-residue acetyltransferase): N597_04140.
- Alternative to steps 1-3: Pyruvate => Acetyl-CoA. Pyruvate + CoA + NAD+ <=> Acetyl-CoA + CO2 + NADH + H+ (R00209, EC 1.2.1.104). Catalysed by pyruvate dehydrogenase E1 component subunit alpha: N597_04130; pyruvate dehydrogenase E1 component subunit beta: N597_04135; dihydrolipoyl dehydrogenase: N597_04145; pyruvate dehydrogenase E2 component (dihydrolipoyllysine-residue acetyltransferase): N597_04140.
4) Enzyme N6-(dihydrolipoyl)lysine <=> Enzyme N6-(lipoyl)lysine. Enzyme N6-(dihydrolipoyl)lysine + NAD+ <=> Enzyme N6-(lipoyl)lysine + NADH + H+ (R07618, EC 1.8.1.4). Catalysed by dihydrolipoyl dehydrogenase: N597_04145.

Further reactions:
- D-Fructose 1,6-bisphosphate => D-Fructose 6-phosphate. D-Fructose 1,6-bisphosphate + H2O <=> D-Fructose 6-phosphate + Orthophosphate (R00762, EC 3.1.3.11). Catalysed by fructose-1,6-bisphosphatase III: N597_03495.
- alpha-D-Glucose <=> beta-D-Glucose (R01602, EC 5.1.3.3). Catalysed by aldose 1-epimerase: N597_09485.
- beta-D-Glucose => beta-D-Glucose 6-phosphate. ATP + beta-D-Glucose <=> ADP + beta-D-Glucose 6-phosphate (R01600, EC 2.7.1.2). Catalysed by glucokinase: N597_04510.
- alpha-D-Glucose 6-phosphate <=> beta-D-Glucose 6-phosphate (R02739, EC 5.3.1.9). Catalysed by glucose-6-phosphate isomerase: pgi.
- alpha-D-Glucose 6-phosphate <=> beta-D-Fructose 6-phosphate (R02740, EC 5.3.1.9). Catalysed by glucose-6-phosphate isomerase: pgi.
- Pyruvate <=> Phosphoenolpyruvate. ATP + Pyruvate + Orthophosphate <=> AMP + Phosphoenolpyruvate + Diphosphate (R00206, EC 2.7.9.1). Catalysed by pyruvate, orthophosphate dikinase: N597_03480.
- (S)-Lactate <=> Pyruvate. (S)-Lactate + NAD+ <=> Pyruvate + NADH + H+ (R00703, EC 1.1.1.27). Catalysed by L-lactate dehydrogenase: N597_03930.
- Ethanol <=> Acetaldehyde. Ethanol + NAD+ <=> Acetaldehyde + NADH + H+ (R00754, EC 1.1.1.1). Catalysed by acetaldehyde dehydrogenase / alcohol dehydrogenase: N597_09515; alcohol dehydrogenase, propanol-preferring: N597_01360.
- D-Glucose 1-phosphate <=> alpha-D-Glucose 6-phosphate (R00959, EC 5.4.2.2). Catalysed by phosphoglucomutase: N597_04015.
- Salicin 6-phosphate => beta-D-Glucose 6-phosphate. Salicin 6-phosphate + H2O <=> Salicyl alcohol + beta-D-Glucose 6-phosphate (R05134, EC 3.2.1.86). Catalysed by 6-phospho-beta-glucosidase: N597_00675, N597_07485.
- Arbutin 6-phosphate => beta-D-Glucose 6-phosphate. Arbutin 6-phosphate + H2O <=> Hydroquinone + beta-D-Glucose 6-phosphate (R05133, EC 3.2.1.86). Catalysed by 6-phospho-beta-glucosidase: N597_00675, N597_07485.

Compounds on the reference map, across all species:
Pyruvate; Acetyl-CoA; D-Glucose; Acetate; Oxaloacetate; Thiamin diphosphate; Phosphoenolpyruvate; Acetaldehyde; D-Fructose 6-phosphate; D-Glucose 1-phosphate; Glycerone phosphate; D-Glyceraldehyde 3-phosphate; (S)-Lactate; 3-Phospho-D-glycerate; beta-D-Glucose; 3-Phospho-D-glyceroyl phosphate; alpha-D-Glucose; D-Fructose 1,6-bisphosphate; Ethanol; 2-Phospho-D-glycerate; alpha-D-Glucose 6-phosphate; 2,3-Bisphospho-D-glycerate; beta-D-Glucose 6-phosphate; Salicin; 2-(alpha-Hydroxyethyl)thiamine diphosphate; Arbutin; Arbutin 6-phosphate; Salicin 6-phosphate; Enzyme N6-(lipoyl)lysine; Enzyme N6-(dihydrolipoyl)lysine; [Dihydrolipoyllysine-residue acetyltransferase] S-acetyldihydrolipoyllysine

The pathway described above: Glycolysis / Gluconeogenesis - Streptococcus ilei I-P16
KEGG pathway sip00010
Class: Metabolism > Carbohydrate metabolism

Glycolysis is the process of converting glucose into pyruvate and generating small amounts of ATP (energy) and NADH (reducing power). It is a central pathway that produces important precursor metabolites: six-carbon compounds of glucose-6P and fructose-6P and three-carbon compounds of glycerone-P, glyceraldehyde-3P, glycerate-3P, phosphoenolpyruvate, and pyruvate. Acetyl-CoA, another important precursor metabolite, is produced by oxidative decarboxylation of pyruvate. When the enzyme genes of this pathway are examined in completely sequenced genomes, the reaction steps of three-carbon compounds from glycerone-P to pyruvate form a conserved core module, which is found in almost all organisms and which sometimes contains operon structures in bacterial genomes. Gluconeogenesis is a synthesis pathway of glucose from noncarbohydrate precursors. It is essentially a reversal of glycolysis with minor variations of alternative paths.

Modules complete in this genome:
- Glycolysis, core module involving three-carbon compounds (M00002)
- Glycolysis (Embden-Meyerhof pathway), glucose => pyruvate (M00001)
- Pyruvate oxidation, pyruvate => acetyl-CoA (M00307)

Related pathways:
- Citrate cycle (TCA cycle); Pentose phosphate pathway; Starch and sucrose metabolism; Pyruvate metabolism; Propanoate metabolism; Carbon fixation by Calvin cycle
